Fructose and mannose metabolism - Promethearchaeum syntrophicum
KEGG pathway psyt00051
Organism: Promethearchaeum syntrophicum (Prokaryotes > Archaea > Promethearchaeota > Promethearchaeum)
Projected from a reference pathway through KEGG orthologs, so not all of it need apply to this organism.
Class: Metabolism > Carbohydrate metabolism

## GDP-L-Fuc biosynthesis, GDP-Man => GDP-L-Fuc (module M01016, complete in this genome)
1. GDP-mannose => GDP-4-dehydro-6-deoxy-D-mannose. GDP-mannose <=> GDP-4-dehydro-6-deoxy-D-mannose + H2O (R00888, EC 4.2.1.47). Catalysed by GDPmannose 4,6-dehydratase: gmd (DSAG12_01838).
2. GDP-4-dehydro-6-deoxy-D-mannose => GDP-L-fucose. GDP-L-fucose + NADP+ <=> GDP-4-dehydro-6-deoxy-D-mannose + NADPH + H+ (R05692, EC 1.1.1.271). Catalysed by GDP-L-fucose synthase: DSAG12_01849.

## GDP-Man biosynthesis, Man => GDP-Man (module M01015, partly present)
1. D-Mannose => D-Mannose 6-phosphate. Reaction R01326. No gene is listed for this step.
2. D-Mannose 6-phosphate <=> D-Mannose 1-phosphate (R01818, EC 5.4.2.8). Catalysed by phosphomannomutase / phosphoglucomutase: glmM_2 (DSAG12_02300); mannose-1-phosphate guanylyltransferase / phosphomannomutase: glmM_1 (DSAG12_01504).
3. D-Mannose 1-phosphate => GDP-mannose. GTP + D-Mannose 1-phosphate <=> Diphosphate + GDP-mannose (R00885, EC 2.7.7.13). Catalysed by mannose-1-phosphate guanylyltransferase: glmU_3 (DSAG12_01505); mannose-1-phosphate guanylyltransferase: DSAG12_01833; mannose-1-phosphate guanylyltransferase / phosphomannomutase: glmM_1.

## Further reactions
  D-Fructose 6-phosphate => D-Fructose 1,6-bisphosphate. ATP + D-Fructose 6-phosphate <=> ADP + D-Fructose 1,6-bisphosphate (R00756, EC 2.7.1.11). Catalysed by ATP-dependent phosphofructokinase / diphosphate-dependent phosphofructokinase: DSAG12_00460.
  D-Fructose 6-phosphate <=> D-Fructose 1,6-bisphosphate. Diphosphate + D-Fructose 6-phosphate <=> Orthophosphate + D-Fructose 1,6-bisphosphate (R00764, EC 2.7.1.90). Catalysed by ATP-dependent phosphofructokinase / diphosphate-dependent phosphofructokinase: DSAG12_00460.
  D-Fructose 1,6-bisphosphate <=> D-Glyceraldehyde 3-phosphate. D-Fructose 1,6-bisphosphate <=> Glycerone phosphate + D-Glyceraldehyde 3-phosphate (R01068, EC 4.1.2.13). Catalysed by fructose-bisphosphate aldolase, class II: DSAG12_02942.
  D-Glyceraldehyde 3-phosphate <=> Glycerone phosphate (R01015, EC 5.3.1.1). Catalysed by triosephosphate isomerase (TIM): tpiA (DSAG12_02076).
  D-Fructose => D-Fructose 1-phosphate. ATP + D-Fructose <=> ADP + D-Fructose 1-phosphate (R00866, EC 2.7.1.3). Catalysed by ketohexokinase: DSAG12_01166.
  D-Fructose 1-phosphate <=> Glycerone phosphate + D-Glyceraldehyde (R02568, EC 4.1.2.13). Catalysed by fructose-bisphosphate aldolase, class II: DSAG12_02942.
  L-Fuculose 1-phosphate => (S)-Lactaldehyde + Glycerone phosphate. L-Fuculose 1-phosphate <=> Glycerone phosphate + (S)-Lactaldehyde (R02262, EC 4.1.2.17). Catalysed by L-fuculose-phosphate aldolase: fucA (DSAG12_03503).

## Modules complete in this genome
  GDP-L-Fuc biosynthesis, GDP-Man => GDP-L-Fuc (M01016)
